# RNA processing > organelle machinery > RNA modification > C-to-U RNA editing > PPR-type RNA editing factor activities > RNA editing factor (AEF1)

Organism: Lonicera japonica
Source: MapMan bin assignment (PLAZA 5.0)

Genes assigned to this bin (1):
- Lj1P1038T31

Identifier: 16.11.3.3.4.43
Parent bin: RNA processing > organelle machinery > RNA modification > C-to-U RNA editing > PPR-type RNA editing factor activities
